Organism: Tenacibaculum singaporense. Proteins placed by automatic annotation (unreviewed entries).

Sub-pathway: iminoaspartate from L-aspartate (oxidase route)
Step 1 of 1: L-aspartate oxidase (EC 1.4.3.16). Genes: nadB (D6T69_08740, A0A3Q8RNI6)
  L-aspartate + O2 = iminosuccinate + H2O2 [RHEA:25876]

Sub-pathway: quinolinate from L-kynurenine
Step 1 of 3: kynurenine 3-monooxygenase (EC 1.14.13.9). Genes: kmo (D6T69_12465, A0A3S8R926)
  L-kynurenine + NADPH + O2 + H(+) = 3-hydroxy-L-kynurenine + NADP(+) + H2O [RHEA:20545]
Step 2 of 3: kynureninase (EC 3.7.1.3). Genes: kynU (D6T69_12475, A0A3S8R935)
  L-kynurenine + H2O = anthranilate + L-alanine + H(+) [RHEA:16813]
  3-hydroxy-L-kynurenine + H2O = 3-hydroxyanthranilate + L-alanine + H(+) [RHEA:25143]
Step 3 of 3: 3-hydroxyanthranilate 3,4-dioxygenase (EC 1.13.11.6). Genes: nbaC (D6T69_12435, A0A3Q8RPJ9)
  3-hydroxyanthranilate + O2 = (2Z,4Z)-2-amino-3-carboxymuconate 6-semialdehyde [RHEA:17953]

Sub-pathway: quinolinate from iminoaspartate
Step 1 of 1: quinolinate synthase (EC 2.5.1.72). Genes: nadA (D6T69_08735, A0A3S8R744)
  iminosuccinate + dihydroxyacetone phosphate = quinolinate + phosphate + 2 H2O + H(+) [RHEA:25888]

Sub-pathway: nicotinate D-ribonucleotide from quinolinate
Step 1 of 1: nicotinate-nucleotide diphosphorylase (carboxylating) (EC 2.4.2.19). Genes: nadC (D6T69_13600, A0A3Q8RSN8)
  nicotinate beta-D-ribonucleotide + CO2 + diphosphate = quinolinate + 5-phospho-alpha-D-ribose 1-diphosphate + 2 H(+) [RHEA:12733]

Sub-pathway: deamido-NAD(+) from nicotinate D-ribonucleotide
Step 1 of 1: nicotinate-nucleotide adenylyltransferase (EC 2.7.7.18). Genes: nadD (D6T69_00935, A0A451EMI3)
  nicotinate beta-D-ribonucleotide + ATP + H(+) = deamido-NAD(+) + diphosphate [RHEA:22860]

Sub-pathway: NAD(+) from deamido-NAD(+) (ammonia route)
Step 1 of 1: NAD(+) synthase (EC 6.3.1.5). Genes: nadE (D6T69_15720, A0A3S8RAY6)
  deamido-NAD(+) + NH4(+) + ATP = AMP + diphosphate + NAD(+) + H(+) [RHEA:21188]

Pathway: NAD(+) biosynthesis (cofactor biosynthesis) in Tenacibaculum singaporense.
